Exchange and demand reactions in Flavobacterium antarcticum DSM 19726
Subsystem of EMBL GEMs Flavobacterium antarcticum DSM 19726, a genome-scale metabolic model of Flavobacterium antarcticum DSM 19726. It holds 113 reactions.

Boundary reactions, extracellular space, both ways: (S)-Propane-1,2-diol; D-Glucose; H2O; H+; L-Leucine; 3-Methylbutanoic acid; Chloride; 6-Phospho-D-gluconate; 4-Aminobutanoate; Acetaldehyde; Acetate; Phosphate; Adenosine; Inosine; Ammonium; L-Malate; L-Asparagine; D-Alanine; L-Glutamine; L-Serine; L-Threonine; L-Arginine; Maltose; Amylose (n=300 repeat units, alpha-1,4-glc); D Arabinose; Fe3+; L-Lysine; Arsenite; Arsenate; Potassium; L-Proline; Methanol; Butyrate (n-C4:0); Benzoate; Calcium; Citrate; Magnesium; Mn2+; Co2+; Zinc; Formate; CO2; Cu2+; Cu+; O2; L-Glutamate; Cytidine; Deoxyadenosine; Deoxyinosine; Deoxycytidine; Deoxyguanosine; Dimethyl sulfide; Dimethyl sulfoxide; Deoxyuridine; Ethanolamine; Ethanol; H2; Fe2+; Folate; L-Fucose; Galactitol; Reduced glutathione; D-Gluconate; D-Glucuronate 1-phosphate; D-Glucuronate; D-Glyceraldehyde; Glycogen (n=1500 repeat units) (glc alpha 1,4/6 glc); Glycerol; 4-Amino-4-deoxy-L-arabinose modified core oligosaccharide lipid A (G. metallireducens, variant 2); Guanosine; Oxidized glutathione; Hydrogen peroxide; Guanine; Hydrogen sulfide; 4-Hydroxyphenylacetate; Isobutyrate; L-Idonate; KDO(2)-lipid IV(A); L-alanine-L-glutamate; L-Lactate; Maltotetraose; Mannotetraose; Undecaprenyl diphosphate; NMN; Nitrite; N Ribosylnicotinamide C11H15N2O5; Nitrate; Uridine; Undecaprenyl diphosphate galactose-rhamnose-mannose-abequose-acetyl; Propionate (n-C3:0); L-Prolinylglycine; O-Phospho-L-serine; Pyridoxine; Pyruvate; Sulfate; Urate; L-Valine; Ribitol; Urea; Sulfite; Sulfur; D-tartrate; Thymidine; Thymine; Toluene; Thiosulfate; Undecaprenyl phosphate; Xanthine; Xanthosine.
Boundary reactions, cytosol, leaves the system: P-Cresol; 5'-deoxyribose; Heme O; Lipoate (protein bound).